Organism: Amborella trichopoda
Source: AmborellaCyc enzyme list, placed on PMN pathways by enzyme name (computationally predicted pathway/genome database)

Steps:
1. H+ + L-citrulline + phosphate <=> L-ornithine + carbamoyl phosphate (EC 2.1.3.3)
   enzyme: ornithine carbamoyltransferase, encoded by V1.0_SCAFFOLD00011.97
2. carbamoyl phosphate + ADP <=> carbamate + ATP (EC 2.7.2)
   enzyme: carbamate kinase, encoded by V1.0_SCAFFOLD00013.171, V1.0_SCAFFOLD00020.98, V1.0_SCAFFOLD00039.199
3. carbamate + 2 H+ => CO2 + ammonium (EC 4.2.1.104; spontaneous)

Genes (4): V1.0_SCAFFOLD00011.97, V1.0_SCAFFOLD00013.171, V1.0_SCAFFOLD00020.98, V1.0_SCAFFOLD00039.199

Pathway name: L-citrulline degradation

Identifier: CITRULLINE-DEG-PWY
Pathway class: Other Amino Acid Degradation
Evidence in the reference record: computational

Summary (from the reference record of this pathway):
General background: The citrulline degradation pathway is widely distributed among prokaryotic organisms but occurs also in eukaryotic organisms, often associated with the degradation of arginine into citrulline (e.g. arginine degradation VI (arginase 2 pathway)). About the pathway: The enzymes of this pathway, as well as arginine deiminase, have also been found in Arabidopsis thaliana, and it was shown that Arabidopsis chloroplasts can metabolize arginine and citrulline all the way to CO2. However, since Arabidopsis rarely encounters exogenous citrulline, it is thought that in this organism the pathway may serve as a means for extracting nitrogen from endogenous sources [PMID 8278506]. Organisms that employ this pathway use the enzyme ornithine carbamoyltransferase to convert L-citrulline to L-ornithine and carbamoyl-phosphate. The latter is then broken into ammonia and CO2 in an ATP-forming reaction, catalyzed by the enzyme carbamate kinase. The ornithine carbamoyltransferase (OTC) has been identified from a T-DNA-tagged mutant of Arabidopsis and has been shown to be encoded by a gene that overlaps with another, unrelated gene (AUL1), one of the rare cases of gene convergence observed in Arabidopsis [PMID 10561504]. Ornithine carbamoyltransferase has also been cloned from other plant sources such as Pisum sativum [PMID 8914525] and Canavalia lineata [PMID 10987149] [PMID 11575720].
